Gut microbiome atlas model msp_0173: Exchange and demand reactions
Organism: Christensenellaceae bacterium Phil1 & [Clostridium] sp. CAG:226 (metagenomic species pangenome msp_0173)
129 reactions.

Boundary reactions, boundary, both ways: Cl-; Cu2+; Mg; Ca2+; H2O; H2; Fe2+; fe3; L-Alanine; L-Arginine; L-Asparagine; L-Aspartate; L-Cysteine; L-Glutamate; L-Glutamine; L-Histidine; L-Isoleucine; L-Leucine; L-Lysine; L-Methionine; L-Phenylalanine; L-Threonine; L-Tryptophan; L-Tyrosine; L-Valine; Glycine; L-Proline; Mn2+; Co2+; Folate; H+; Zn2+; L-Serine.
Boundary reactions, boundary, closed by default: Sulfate; O2; H2S; Allantoin; Amylotriose; BIOT; Cytidine; Cytosine; D-Alanine; Deoxyguanosine; Deoxyinosine; Deoxyuridine; D-Serine; GLUM; Glycerol; GSH; Guanine; Homocysteine; L-Inositol; Ornithine; PPi; XAN; 5'-Deoxyadenosine; BET; Calomide; Carnosine; Cbl; Citrate; Cys-Gly; Glycolaldehyde; Maltohexaose; Methanol; N-Acetyl-D-glucosamine; Putrescine; Sorbitol; Spermidine; Taurine; Thiamin; Oxidized glutathione; Adenine; Nicotinamide; D-Glutamate; N-Acetyl-D-mannosamine; Siroheme; Menaquinone 7; 2-Demethylmenaquinone 8; Menaquinone 8; Ubiquinone-8; Neu5Ac; Nicotinamide ribonucleotide; 1,2-Diacyl-sn-glycerol dioctadecanoyl; L-Fucose; Amylose; H2O2; Sulfite.
Boundary reactions, boundary, leaves the system: NH3; Biomass; Butyrate; D-Lactate; Ethanol; Formate; Propionate; CO2; Acetate; Succinate; (S,S)-2,3-Butanediol; Acetaldehyde; Choline; Acetoacetate; Formaldehyde; Isovaleric acid.
Boundary reactions, boundary, enters the system: Nitrite; Phosphate; D-Glucose; Adenosine; AMP; Deoxyadenosine; Deoxycytidine; D-Ribose; Heme; HYXN; Inosine; LACT; Maltose; Niacin; Pyridoxal; Riboflavin; Sucrose; Thymidine; Thyminose; Uracil; Uridine; PAN; D-Fructose; beta D-Galactose; Starch.